2-carboxy-1,4-naphthoquinol biosynthesis in Saccharina latissima
Subsystem of 16bestgem Saccharina latissima FEMALE, a genome-scale metabolic model of Saccharina latissima. It holds 6 reactions and 6 genes.

1. Chorismate hydroxymutase (ISOCHORSYN-RXN)
   chorismate <=> isochorismate  (cytosol)
   Genes: (S_latissima_F_contig1497_3519_1) or (S_latissima_F_contig1997_5891_1) or (S_latissima_F_contig828_16145_1)

2. 2-succinyl-5-enolpyruvyl-6-hydroxy-3-cyclohexene-1-carboxylate (2.5.1.64-RXN)
   H+ + isochorismate + 2-oxoglutarate => 2-succinyl-5-enolpyruvoyl-6-hydroxy-3-cyclohexene-1-carboxylate + CO2  (cytosol)
   Genes: S_latissima_F_contig1997_5891_1

3. 2-succinyl-6-hydroxy-2,4-cyclohexadiene-1-carboxylate synthase (RXN-9310)
   2-succinyl-5-enolpyruvoyl-6-hydroxy-3-cyclohexene-1-carboxylate => (1R,6R)-6-hydroxy-2-succinylcyclohexa-2,4-diene-1-carboxylate + pyruvate  (cytosol)
   Genes: S_latissima_F_contig1997_5891_1

4. O-succinylbenzoate-CoA synthase (O-SUCCINYLBENZOATE-COA-SYN-RXN)
   (1R,6R)-6-hydroxy-2-succinylcyclohexa-2,4-diene-1-carboxylate => 2-succinylbenzoate + H2O  (cytosol)
   Genes: S_latissima_F_contig1997_5891_1

5. O-Succinylbenzoate:CoA ligase (AMP-forming) (O-SUCCINYLBENZOATE-COA-LIG-RXN)
   2-succinylbenzoate + CoA + ATP => 4-(2'-carboxyphenyl)-4-oxobutyryl-CoA + AMP + diphosphate  (cytosol)
   Genes: S_latissima_F_contig602_13837_1

6. rxn05024 (NAPHTHOATE-SYN-RXN)
   H+ + 4-(2'-carboxyphenyl)-4-oxobutyryl-CoA => 1,4-dihydroxy-2-naphthoyl-CoA + H2O  (cytosol)
   Genes: (S_latissima_F_contig2052_6203_1) or (S_latissima_F_contig97_17465_1)

Genes: S_latissima_F_contig1997_5891_1, S_latissima_F_contig1497_3519_1, S_latissima_F_contig828_16145_1, S_latissima_F_contig2052_6203_1, S_latissima_F_contig97_17465_1, S_latissima_F_contig602_13837_1